Thiamine metabolism in Tannerella serpentiformis
Subsystem of 712710.42 (emmamglass/ProbioticsAndWomensHealth), a genome-scale metabolic model of Tannerella serpentiformis. It holds 7 reactions and 9 genes.
The model file names no subsystems; reactions are grouped by the subsystem or pathway that their identifiers have in BiGG, VMH, KEGG or MetaCyc, so a group may be only a fragment of its pathway.
Identifiers like poc:NCTC13071_01764 are KEGG genes, often of other species, which seem to stand in for this genome's matching genes.

reaction | equation | compartment | EC | gene rule | PMID
rxn28046_c: Hydroxymethylpyrimidine Kinase (Phosphorylating) | Toxopyrimidine + ATP <-> ADP + H+ + 4-Amino-5-phosphomethyl-2-methylpyrimidine | cytosol | 2.7.1.49 | poc:NCTC13071_01764 | -
rxn28109_c: Hydroxymethylpyrimidine Phosphokinase | 4-Amino-5-phosphomethyl-2-methylpyrimidine + ATP <-> 4-Amino-2-methyl-5-diphosphomethylpyrimidine + ADP | cytosol | 2.7.4.7 | poc:NCTC13071_01764 | -
rxn27845_c: 1-Deoxy-D-Xylulose-5-Phosphate Synthase | Pyruvate + H+ + Glyceraldehyde3-phosphate -> CO2 + 1-deoxy-D-xylulose5-phosphate | cytosol | 2.2.1.7 | toh:BCB71_08810 or toh:BCB71_05505 | -
rxn33098_c: Rxnqt-4191.D | Thiamine phosphate + H2O -> Thiamin + Phosphate + H+ | cytosol | 3.1.3.-, 3.1.3.100, 3.1.3.2 | llm:llmg_1854 or toh:BCB71_10890 or toh:BCB71_10960 or psuu:Psuf_007680 | -
rxn32226_c: Thiamine Pyrophosphokinase | ATP + Thiamin <-> AMP + TPP + H+ | cytosol | 2.7.6.2 | toh:BCB71_11835 | -
rxn31790_c: Thiamin Diphosphate Phosphohydrolase | H2O + TPP <-> Phosphate + H+ + Thiamine phosphate | cytosol | 3.6.1.15 | toh:BCB71_10960 or psuu:Psuf_007680 | -
rxn38718_c: ATP:thiamin-phosphate phosphotransferase | ATP + Thiamine phosphate -> ADP + TPP | cytosol | 2.7.4.16 | toh:BCB71_00330 | -